Gluconeogenesis in Papio anubis

Class: Carbohydrate biosynthesis. Proteins placed by automatic annotation (unreviewed entries).

Member: phosphoenolpyruvate carboxykinase (GTP) (EC 4.1.1.32). Genes: ENSPANG00000021098.3 (A0A096NX64)
  oxaloacetate + GTP = phosphoenolpyruvate + GDP + CO2 [RHEA:10388]
Member: phosphoenolpyruvate carboxykinase (GTP) (EC 4.1.1.32). Genes: ENSPANG00000022759.3 (A0A096NNI6)
  oxaloacetate + GTP = phosphoenolpyruvate + GDP + CO2 [RHEA:10388]
  L-seryl-[protein] + GTP = O-phospho-L-seryl-[protein] + GDP + H(+) [RHEA:64020]
Member: fructose-bisphosphatase (EC 3.1.3.11). Genes: ENSPANG00000024650.3 (A0A096P259)
  beta-D-fructose 1,6-bisphosphate + H2O = beta-D-fructose 6-phosphate + phosphate [RHEA:11064]
Member: glucose-6-phosphatase (EC 3.1.3.9). Genes: ENSPANG00000021378.3 (A0A096P5W3), ENSPANG00000035838.2 (A0A8I5N613)
  D-glucose 6-phosphate + H2O = D-glucose + phosphate [RHEA:16689]
Member: triose-phosphate isomerase (EC 5.3.1.1); methylglyoxal synthase (EC 4.2.3.3). Genes: ENSPANG00000021028.3 (A0A096NGJ9), ENSPANG00000011885.3 (A0A2I3NBT1)
  D-glyceraldehyde 3-phosphate = dihydroxyacetone phosphate [RHEA:18585]
  dihydroxyacetone phosphate = methylglyoxal + phosphate [RHEA:17937]
Member: pyruvate carboxylase (EC 6.4.1.1). Genes: ENSPANG00000011195.4 (A0A096NB43)
  hydrogencarbonate + pyruvate + ATP = oxaloacetate + ADP + phosphate + H(+) [RHEA:20844]
Other members. Genes: ENSPANG00000021316.3 (A0A096P5Z5), ENSPANG00000021098.3 (A0A2I3M2F0)
